# Protein homeostasis > ubiquitin-proteasome system > membrane-associated protein degradation > CDC48-NPL4-UFD1 chaperone complex

Organism: Marchantia polymorpha
Source: MapMan bin assignment (PLAZA 5.0)

Protein homeostasis > ubiquitin-proteasome system > membrane-associated protein degradation > CDC48-NPL4-UFD1 chaperone complex > platform ATPase component CDC48 (5):
Mapoly0002s0308, Mapoly0026s0136, Mapoly0029s0002, Mapoly0096s0020, Mapoly0149s0015

Protein homeostasis > ubiquitin-proteasome system > membrane-associated protein degradation > CDC48-NPL4-UFD1 chaperone complex > component UFD1 (1):
- Mapoly0015s0157

Protein homeostasis > ubiquitin-proteasome system > membrane-associated protein degradation > CDC48-NPL4-UFD1 chaperone complex > component NPL4 (1):
Mapoly0023s0134

Identifier: 19.2.4.1
Parent bin: Protein homeostasis > ubiquitin-proteasome system > membrane-associated protein degradation
Child terms with annotated genes: Protein homeostasis > ubiquitin-proteasome system > membrane-associated protein degradation > CDC48-NPL4-UFD1 chaperone complex > platform ATPase component CDC48 (5); Protein homeostasis > ubiquitin-proteasome system > membrane-associated protein degradation > CDC48-NPL4-UFD1 chaperone complex > component UFD1 (1); Protein homeostasis > ubiquitin-proteasome system > membrane-associated protein degradation > CDC48-NPL4-UFD1 chaperone complex > component NPL4 (1)
